# Butanoate metabolism - Furfurilactobacillus rossiae
KEGG pathway lros00650
Organism: Furfurilactobacillus rossiae (Prokaryotes > Bacteria > Bacilli > Furfurilactobacillus)
The steps and any description are KEGG's general ones. This genome's genes are matched to them by orthology.
Only part of this genome's gene assignments is listed here.
Class: Metabolism > Carbohydrate metabolism

Reactions
  Acetyl-CoA <=> Acetoacetyl-CoA. 2 Acetyl-CoA <=> CoA + Acetoacetyl-CoA (R00238, EC 2.3.1.9). Catalysed by acetyl-CoA C-acetyltransferase: LROSL1_2351.
  Acetoacetyl-CoA + Acetyl-CoA => (S)-3-Hydroxy-3-methylglutaryl-CoA. (S)-3-Hydroxy-3-methylglutaryl-CoA + CoA <=> Acetyl-CoA + H2O + Acetoacetyl-CoA (R01978, EC 2.3.3.10). Catalysed by hydroxymethylglutaryl-CoA synthase: LROSL1_1416.
  Succinate semialdehyde => Succinate. Succinate semialdehyde + NAD+ + H2O <=> Succinate + NADH + H+ (R00713, EC 1.2.1.16). Catalysed by succinate-semialdehyde dehydrogenase / glutarate-semialdehyde dehydrogenase: LROSL1_1011.
  Succinate semialdehyde => Succinate. Succinate semialdehyde + NADP+ + H2O <=> Succinate + NADPH + H+ (R00714, EC 1.2.1.16, 1.2.1.79). Catalysed by succinate-semialdehyde dehydrogenase / glutarate-semialdehyde dehydrogenase: LROSL1_1011.
  Pyruvate => (S)-2-Acetolactate. (S)-2-Acetolactate + CO2 <=> 2 Pyruvate (R00226, EC 2.2.1.6). Catalysed by acetolactate synthase I/II/III large subunit: LROSL1_1648.
  (S)-2-Acetolactate => (R)-Acetoin. (S)-2-Acetolactate <=> (R)-Acetoin + CO2 (R02948, EC 4.1.1.5). Catalysed by acetolactate decarboxylase: LROSL1_1647.
  (R)-Acetoin <=> (R,R)-Butane-2,3-diol. (R,R)-Butane-2,3-diol + NAD+ <=> (R)-Acetoin + NADH + H+ (R02946, EC 1.1.1.4). Catalysed by meso-butanediol dehydrogenase / (S,S)-butanediol dehydrogenase / diacetyl reductase: LROSL1_1889.
  Diacetyl => (R)-Acetoin. (R)-Acetoin + NAD+ <=> Diacetyl + NADH + H+ (R02855, EC 1.1.1.303). Catalysed by meso-butanediol dehydrogenase / (S,S)-butanediol dehydrogenase / diacetyl reductase: LROSL1_1889.
  Diacetyl => (S)-Acetoin. Diacetyl + NADH + H+ <=> (S)-Acetoin + NAD+ (R09078, EC 1.1.1.304). Catalysed by meso-butanediol dehydrogenase / (S,S)-butanediol dehydrogenase / diacetyl reductase: LROSL1_1889.
  (S)-Acetoin <=> (S,S)-Butane-2,3-diol. (S,S)-Butane-2,3-diol + NAD+ <=> (S)-Acetoin + NADH + H+ (R03707, EC 1.1.1.76). Catalysed by meso-butanediol dehydrogenase / (S,S)-butanediol dehydrogenase / diacetyl reductase: LROSL1_1889.
  Butanal => Butanoyl-CoA. Butanal + CoA + NAD+ <=> Butanoyl-CoA + NADH + H+ (R01172, EC 1.2.1.10). Catalysed by acetaldehyde dehydrogenase / alcohol dehydrogenase: LROSL1_2271.
  Crotonoyl-CoA => Butanoyl-CoA. Butanoyl-CoA + NAD+ <=> Crotonoyl-CoA + NADH + H+ (R01171, EC 1.3.1.44). Catalysed by enoyl-[acyl-carrier protein] reductase / trans-2-enoyl-CoA reductase (NAD+): LROSL1_1630.
  Crotonoyl-CoA <=> (S)-3-Hydroxybutanoyl-CoA. (S)-3-Hydroxybutanoyl-CoA <=> Crotonoyl-CoA + H2O (R03026, EC 4.2.1.150). Catalysed by short-chain-enoyl-CoA hydratase: LROSL1_1632.
  (S)-3-Hydroxybutanoyl-CoA <=> Acetoacetyl-CoA. (S)-3-Hydroxybutanoyl-CoA + NADP+ <=> Acetoacetyl-CoA + NADPH + H+ (R01976, EC 1.1.1.157). Catalysed by 3-hydroxybutyryl-CoA dehydrogenase: LROSL1_1859.
  (R)-3-Hydroxybutanoyl-CoA <=> Crotonoyl-CoA. (R)-3-Hydroxybutanoyl-CoA <=> Crotonoyl-CoA + H2O (R03027, EC 4.2.1.55). Catalysed by 3-hydroxybutyryl-CoA dehydratase: LROSL1_1633.
  meso-2,3-Butanediol <=> (R)-Acetoin. meso-2,3-Butanediol + NAD+ <=> (R)-Acetoin + NADH + H+ (R10505, EC 1.1.1.-). Catalysed by meso-butanediol dehydrogenase / (S,S)-butanediol dehydrogenase / diacetyl reductase: LROSL1_1889.
